# Polyketide sugar unit biosynthesis - Collinsella aerofaciens
KEGG pathway caer00523
Organism: Collinsella aerofaciens (Prokaryotes > Bacteria > Actinomycetota > Collinsella)
Genes are placed on KEGG's reference pathway by orthology. The organism may not use every step.
Class: Metabolism > Metabolism of terpenoids and polyketides

dTDP-L-Rha biosynthesis, Glc-1P => dTDP-L-Rha (module M00793, complete in this genome)
Step 1: D-Glucose 1-phosphate => dTDP-glucose. dTTP + D-Glucose 1-phosphate <=> Diphosphate + dTDP-glucose (R02328, EC 2.7.7.24). Catalysed by glucose-1-phosphate thymidylyltransferase: rfbA (CSV91_03730).
Step 2: dTDP-glucose => dTDP-4-oxo-6-deoxy-D-glucose. dTDP-glucose <=> dTDP-4-oxo-6-deoxy-D-glucose + H2O (R06513, EC 4.2.1.46). Catalysed by dTDP-glucose 4,6-dehydratase: rfbB (CSV91_03715).
Step 3: dTDP-4-oxo-6-deoxy-D-glucose <=> dTDP-4-dehydro-beta-L-rhamnose (R06514, EC 5.1.3.13). Catalysed by dTDP-4-dehydrorhamnose 3,5-epimerase/reductase: CSV91_03710.
Step 4: dTDP-4-dehydro-beta-L-rhamnose => dTDP-L-rhamnose. dTDP-L-rhamnose + NADP+ <=> dTDP-4-dehydro-beta-L-rhamnose + NADPH + H+ (R02777, EC 1.1.1.133). Catalysed by dTDP-4-dehydrorhamnose 3,5-epimerase/reductase: CSV91_03710.

Modules complete in this genome
  dTDP-L-Rha biosynthesis, Glc-1P => dTDP-L-Rha (M00793)
